L-cysteine biosynthesis in Fusarium duplospermum

Class: Amino-acid biosynthesis. Proteins placed by automatic annotation (unreviewed entries).

Sub-pathway: L-cysteine from L-homocysteine and L-serine
Step 1 of 2: cystathionine beta-synthase (EC 4.2.1.22). Genes: CEP54_009551 (A0A428PQ39)
  L-homocysteine + L-serine = L,L-cystathionine + H2O [RHEA:10112]
